A KEGG organism pathway
Organism: Mycolicibacterium aurum (Prokaryotes > Bacteria > Actinomycetota > Mycolicibacterium)
The steps and any description are KEGG's general ones. This genome's genes are matched to them by orthology.

## Reaction sequence 1
1) D-Glucose 1-phosphate => dTDP-glucose. dTTP + D-Glucose 1-phosphate <=> Diphosphate + dTDP-glucose (R02328, EC 2.7.7.24). Catalysed by glucose-1-phosphate thymidylyltransferase: rmlA_1 (NCTC10437_00442), rmlA_2 (NCTC10437_01396), rmlA_4 (NCTC10437_02910).
2) dTDP-glucose => dTDP-4-oxo-6-deoxy-D-glucose. dTDP-glucose <=> dTDP-4-oxo-6-deoxy-D-glucose + H2O (R06513, EC 4.2.1.46). Catalysed by dTDP-glucose 4,6-dehydratase: rmlB_1 (NCTC10437_01149), rmlB_2 (NCTC10437_01397), rmlB_3 (NCTC10437_02911).
3) dTDP-4-oxo-6-deoxy-D-glucose <=> dTDP-4-dehydro-beta-L-rhamnose (R06514, EC 5.1.3.13). Catalysed by dTDP-4-dehydrorhamnose 3,5-epimerase: rmlC (NCTC10437_01148); dTDP-4-dehydrorhamnose 3,5-epimerase/reductase: rfbC_1 (NCTC10437_01398), rfbC_2 (NCTC10437_02912).
4) dTDP-4-dehydro-beta-L-rhamnose => dTDP-L-rhamnose. dTDP-L-rhamnose + NADP+ <=> dTDP-4-dehydro-beta-L-rhamnose + NADPH + H+ (R02777, EC 1.1.1.133). Catalysed by dTDP-4-dehydrorhamnose reductase: rmlD (NCTC10437_01434); dTDP-4-dehydrorhamnose 3,5-epimerase/reductase: rfbC_1, rfbC_2.

## Further reactions
  UDP-glucose => UDP-glucuronate. UDP-glucose + H2O + 2 NAD+ <=> UDP-glucuronate + 2 NADH + 2 H+ (R00286, EC 1.1.1.22). Catalysed by UDPglucose 6-dehydrogenase: ywqF (NCTC10437_00437), tuaD_1 (NCTC10437_01409).
  N-Acetyl-D-mannosamine 6-phosphate <=> N-Acetylneuraminate 9-phosphate. N-Acetylneuraminate 9-phosphate + Orthophosphate <=> N-Acetyl-D-mannosamine 6-phosphate + Phosphoenolpyruvate + H2O (R04435, EC 2.5.1.56). Catalysed by N-acetylneuraminate synthase: spsE (NCTC10437_01405).
  3-Deoxy-D-manno-octulosonate => CMP-3-deoxy-D-manno-octulosonate. CTP + 3-Deoxy-D-manno-octulosonate <=> Diphosphate + CMP-3-deoxy-D-manno-octulosonate (R03351, EC 2.7.7.38). Catalysed by 3-deoxy-manno-octulosonate cytidylyltransferase (CMP-KDO synthetase): kpsU (NCTC10437_01406).
  N-Acetyl-D-mannosamine => N-Acetylneuraminate. N-Acetylneuraminate + Orthophosphate <=> N-Acetyl-D-mannosamine + Phosphoenolpyruvate + H2O (R01804, EC 2.5.1.56). Catalysed by N-acetylneuraminate synthase: spsE.
  D-Mannose 1-phosphate <=> GDP-mannose. GTP + D-Mannose 1-phosphate <=> Diphosphate + GDP-mannose (R00885, EC 2.7.7.13). Catalysed by mannose-1-phosphate guanylyltransferase: rmlA_3 (NCTC10437_01436).
  D-Glucose 1-phosphate <=> UDP-glucose. UTP + D-Glucose 1-phosphate <=> Diphosphate + UDP-glucose (R00289, EC 2.7.7.9). Catalysed by UTP--glucose-1-phosphate uridylyltransferase: gtaB (NCTC10437_04550).
  N-Acetyl-alpha-D-glucosamine 1-phosphate => UDP-N-acetyl-alpha-D-glucosamine. UTP + N-Acetyl-alpha-D-glucosamine 1-phosphate <=> Diphosphate + UDP-N-acetyl-alpha-D-glucosamine (R00416, EC 2.7.7.23). Catalysed by bifunctional UDP-N-acetylglucosamine pyrophosphorylase / glucosamine-1-phosphate N-acetyltransferase: glmU (NCTC10437_04506).

This pathway is O-Antigen nucleotide sugar biosynthesis - Mycolicibacterium aurum.
KEGG pathway mauu00541
Class: Metabolism > Glycan biosynthesis and metabolism

## Modules complete in this genome
  dTDP-L-Rha biosynthesis, Glc-1P => dTDP-L-Rha (M00793)
